Organism: Trifolium pratense
Source: MapMan bin assignment (PLAZA 5.0)

SOS (Salt Overly Sensitive) signalling pathway (8):
TPR.G11847, TPR.G13036, TPR.G19380, TPR.G26487, TPR.G27051, TPR.G30928, TPR.G3482, TPR.G7918

Gibberellin-abscisic acid signalling pathways crosstalk (4):
TPR.G9581, TPR.G30896, TPR.G27466, TPR.G14048

MapMan bin: External stimuli response > salinity
Identifier: 26.6
Parent bin: External stimuli response
Child terms with annotated genes: External stimuli response > salinity > SOS (Salt Overly Sensitive) signalling pathway (8); External stimuli response > salinity > gibberellin-abscisic acid signalling pathways crosstalk (4)
